One subsystem of AGORA2 Clostridium innocuum I46, a genome-scale metabolic model of Clostridium innocuum I46, version 2.01: 3 reactions and 9 genes.

1. prephenate dehydrogenase, EC 1.3.1.12
   NAD+ + Prephenate -> 3-(4-hydroxyphenyl)pyruvate + CO2 + NADH  (cytosol)
   Genes: Clostridium_innocuum_I46__.RAST.CDS.3518
   MetaNetX MNXR4402

2. Tyrosine Transaminase, EC 2.6.1.1, 2.6.1.5, 2.6.1.57, 2.6.1.9
   2-Oxoglutarate + L-tyrosine <-> 3-(4-hydroxyphenyl)pyruvate + L-glutamate  (cytosol)
   Genes: (Clostridium_innocuum_I46__.RAST.CDS.480 or Clostridium_innocuum_I46__.RAST.CDS.3074 or Clostridium_innocuum_I46__.RAST.CDS.1352 or Clostridium_innocuum_I46__.RAST.CDS.3545 or Clostridium_innocuum_I46__.RAST.CDS.2177 or Clostridium_innocuum_I46__.RAST.CDS.342 or Clostridium_innocuum_I46__.RAST.CDS.2955) or Clostridium_innocuum_I46__.RAST.CDS.3545 or (unknown gene and Clostridium_innocuum_I46__.RAST.CDS.2226)
   KEGG R00734; MetaNetX MNXR105000

3. PrephenateNADP+ oxidoreductase(decarboxylating), EC 1.3.1.13
   NADP+ + Prephenate -> 3-(4-hydroxyphenyl)pyruvate + CO2 + NADPH  (cytosol)
   Genes: Clostridium_innocuum_I46__.RAST.CDS.3518
   MetaNetX MNXR4403

Genes: Clostridium_innocuum_I46__.RAST.CDS.3518, Clostridium_innocuum_I46__.RAST.CDS.480, Clostridium_innocuum_I46__.RAST.CDS.3074, Clostridium_innocuum_I46__.RAST.CDS.1352, Clostridium_innocuum_I46__.RAST.CDS.3545, Clostridium_innocuum_I46__.RAST.CDS.2177, Clostridium_innocuum_I46__.RAST.CDS.342, Clostridium_innocuum_I46__.RAST.CDS.2955, Clostridium_innocuum_I46__.RAST.CDS.2226

Subsystem: Tyrosine metabolism